# Vesicle trafficking > post-Golgi trafficking > target membrane fusion > membrane fusion complexes > Qc-type SNARE components

Organism: Tarenaya hassleriana
Source: MapMan bin assignment (PLAZA 5.0)

Vesicle trafficking > post-Golgi trafficking > target membrane fusion > membrane fusion complexes > Qc-type SNARE components > SYP5-group component (2):
THA.LOC104808157 THA.LOC104812405

Vesicle trafficking > post-Golgi trafficking > target membrane fusion > membrane fusion complexes > Qc-type SNARE components > SYP6-group component (2):
- THA.LOC104812620
- THA.LOC104820574

Vesicle trafficking > post-Golgi trafficking > target membrane fusion > membrane fusion complexes > Qc-type SNARE components > SYP7-group component (4):
- THA.LOC104817305
- THA.LOC104802041
- THA.LOC104816328
- THA.LOC104799495

Vesicle trafficking > post-Golgi trafficking > target membrane fusion > membrane fusion complexes > Qc-type SNARE components > Bs14-group component (3):
THA.LOC104802844 THA.LOC104822099 THA.LOC104822247

Vesicle trafficking > post-Golgi trafficking > target membrane fusion > membrane fusion complexes > Qc-type SNARE components > SFT12-group component (2):
THA.LOC104820588, THA.LOC104812634

Identifier: 22.3.5.1.4
Parent bin: Vesicle trafficking > post-Golgi trafficking > target membrane fusion > membrane fusion complexes
Child terms with annotated genes: Vesicle trafficking > post-Golgi trafficking > target membrane fusion > membrane fusion complexes > Qc-type SNARE components > SYP5-group component (2); Vesicle trafficking > post-Golgi trafficking > target membrane fusion > membrane fusion complexes > Qc-type SNARE components > SYP6-group component (2); Vesicle trafficking > post-Golgi trafficking > target membrane fusion > membrane fusion complexes > Qc-type SNARE components > SYP7-group component (4); Vesicle trafficking > post-Golgi trafficking > target membrane fusion > membrane fusion complexes > Qc-type SNARE components > Bs14-group component (3); Vesicle trafficking > post-Golgi trafficking > target membrane fusion > membrane fusion complexes > Qc-type SNARE components > SFT12-group component (2)
